2735136.5 (emmamglass/ProbioticsAndWomensHealth): Pyruvate metabolism
Organism: Corynebacterium wankanglinii
8 reactions and 13 genes.
The model file names no subsystems; reactions are grouped by the subsystem or pathway that their identifiers have in BiGG, VMH, KEGG or MetaCyc, so a group may be only a fragment of its pathway.
Identifiers like cthd:CDO33_05340 are KEGG genes, often of other species, which seem to stand in for this genome's matching genes.

reaction | equation | compartment | EC | gene rule | PMID
Glyoxalase Ii | (R)-S-Lactoylglutathione + H2O <-> GSH + D-Lactate + H+ | cytosol | 3.1.2.6 | haxi:HAALTHF_35130n or cthd:CDO33_05340 or stre:GZL_05248 or cuv:CUREI_06705 or ntr:B0W44_06590 | -
Pyruvate Formate Lyase | CoA + Pyruvate <-> Acetyl-CoA + Formate | cytosol | 2.3.1.54 | cuv:CUREI_06000 or cuv:CUREI_06005 | -
Acetyl-CoA hydrolase | H2O + Acetyl-CoA -> Acetate + CoA + H+ | cytosol | 3.1.2.1 | aex:Astex_0115 | -
Pyruvate:Ubiquinone Oxidoreductase | Ferricytochrome b1 + H2O + Pyruvate <-> Ferrocytochrome b1 + CO2 + Acetate + 2 H+ | cytosol | 1.2.5.1 | cuv:CUREI_10115 | -
D-Lactaldehyde Dehydrogenase | D-Lactaldehyde + NAD <-> 2-Oxopropanal + NADH + H+ | cytosol | 1.1.1.21, 1.1.1.78, 1.1.1.79 | plap:EAO79_03370 | -
Acylphosphatase | Acetylphosphate + H2O -> Phosphate + Acetate + H+ | cytosol | 3.6.1.7 | cuv:CUREI_07595 | -
(S)-Malate:(acceptor) oxidoreductase | FAD + L-Malate <-> Oxaloacetate + FADH2 | cytosol | 1.1.5.4 | cuv:CUREI_07420 | -
NTP:pyruvate O2-phosphotransferase | NTP + Pyruvate <-> NDP + Phosphoenolpyruvate + H+ | cytosol | 2.7.1.40 | cuv:CUREI_07690 | -

Genes: haxi:HAALTHF_35130n, cthd:CDO33_05340, stre:GZL_05248, cuv:CUREI_06705, ntr:B0W44_06590, cuv:CUREI_06000, cuv:CUREI_06005, aex:Astex_0115, plap:EAO79_03370, cuv:CUREI_10115, cuv:CUREI_07595, cuv:CUREI_07420, cuv:CUREI_07690